# Solute transport > primary active transport > P-type ATPase superfamily > P4 family

Organism: Quercus lobata
Source: MapMan bin assignment (PLAZA 5.0)

Solute transport > primary active transport > P-type ATPase superfamily > P4 family > phospholipid flippase complex (15):
QL08p039811, LOC115986514, QL08p039799, LOC115976651, ALA3, LOC115963127, QL10p022229, LOC115976655, LOC115986517, LOC115986416, LOC115965472, LOC115991669, LOC115976202, LOC115954313, QL05p055461

Identifier: 24.1.2.4
Parent bin: Solute transport > primary active transport > P-type ATPase superfamily
Child terms with annotated genes: Solute transport > primary active transport > P-type ATPase superfamily > P4 family > phospholipid flippase complex (15)
